# Tyrosine metabolism - Hymenobacter latericius
KEGG pathway hyq00350
Organism: Hymenobacter latericius (Prokaryotes > Bacteria > Bacteroidota > Hymenobacter)
Projected from a reference pathway through KEGG orthologs, so not all of it need apply to this organism.
Only part of this genome's gene assignments is listed here.
Class: Metabolism > Amino acid metabolism

[Reactions]
  L-Tyrosine <=> 3-(4-Hydroxyphenyl)pyruvate. L-Tyrosine + 2-Oxoglutarate <=> 3-(4-Hydroxyphenyl)pyruvate + L-Glutamate (R00734, EC 2.6.1.1, 2.6.1.9). Catalysed by aspartate aminotransferase: OIS50_09325; histidinol-phosphate aminotransferase: hisC (OIS50_05410).
  Homogentisate => 4-Maleylacetoacetate. Homogentisate + Oxygen <=> 4-Maleylacetoacetate (R02519, EC 1.13.11.5). Catalysed by homogentisate 1,2-dioxygenase: OIS50_13900.
  4-Fumarylacetoacetate => Acetoacetate + Fumarate. Acetoacetate + Fumarate <=> 4-Fumarylacetoacetate + H2O (R01364, EC 3.7.1.2). Catalysed by fumarylacetoacetase: fahA (OIS50_06200).
